A KEGG organism pathway
Organism: Streptococcus pantholopis (Prokaryotes > Bacteria > Bacilli > Streptococcus)
Derived from the reference map by orthology, which does not show that the pathway is active here.

[Reactions]
- L-Leucine <=> 4-Methyl-2-oxopentanoate. L-Leucine + 2-Oxoglutarate <=> 4-Methyl-2-oxopentanoate + L-Glutamate (R01090, EC 2.6.1.42). Catalysed by branched-chain amino acid aminotransferase: A0O21_05065.
- Enzyme N6-(dihydrolipoyl)lysine => Enzyme N6-(lipoyl)lysine. Enzyme N6-(dihydrolipoyl)lysine + NAD+ <=> Enzyme N6-(lipoyl)lysine + NADH + H+ (R07618, EC 1.8.1.4). Catalysed by dihydrolipoyl dehydrogenase: A0O21_05740.
- Acetyl-CoA <=> Acetoacetyl-CoA. 2 Acetyl-CoA <=> CoA + Acetoacetyl-CoA (R00238, EC 2.3.1.9). Catalysed by acetyl-CoA C-acetyltransferase: A0O21_06465.
- Acetyl-CoA + Acetoacetyl-CoA => (S)-3-Hydroxy-3-methylglutaryl-CoA. (S)-3-Hydroxy-3-methylglutaryl-CoA + CoA <=> Acetyl-CoA + H2O + Acetoacetyl-CoA (R01978, EC 2.3.3.10). Catalysed by hydroxymethylglutaryl-CoA synthase: A0O21_03810.
- L-Valine <=> 3-Methyl-2-oxobutanoic acid. L-Valine + 2-Oxoglutarate <=> 3-Methyl-2-oxobutanoic acid + L-Glutamate (R01214, EC 2.6.1.42). Catalysed by branched-chain amino acid aminotransferase: A0O21_05065.
- L-Isoleucine <=> (S)-3-Methyl-2-oxopentanoic acid. L-Isoleucine + 2-Oxoglutarate <=> (S)-3-Methyl-2-oxopentanoic acid + L-Glutamate (R02199, EC 2.6.1.42). Catalysed by branched-chain amino acid aminotransferase: A0O21_05065.

This pathway is Valine, leucine and isoleucine degradation - Streptococcus pantholopis.
KEGG pathway spat00280
Class: Metabolism > Amino acid metabolism
